Bacterial secretion system - Vibrio parahaemolyticus UCM-V493
KEGG pathway vph03070
Organism: Vibrio parahaemolyticus UCM-V493 (Prokaryotes > Bacteria > other Gammaproteobacteria > Vibrio)
Projected from a reference pathway through KEGG orthologs, so not all of it need apply to this organism.
Class: Environmental Information Processing > Membrane transport

[Genes]
VPUCM_0420: Type I secretion outer membrane protein, TolC precursor [K12340]
VPUCM_1793: Outer membrane protein [K12340]
VPUCM_2071: Type I secretion outer membrane protein, TolC precursor [K12340]
VPUCM_1773: Type III secretion cytoplasmic protein (YscF) [K03221]
VPUCM_1750: Type III secretion spans bacterial envelope protein (YscO) [K04056]
VPUCM_1751: Type III secretion protein (YscP) [K04057]
VPUCM_1745: Type III secretion protein SctX [K04059]
VPUCM_1776: Type III secretion outermembrane pore forming protein (YscC,MxiD,HrcC, InvG) [K03219]
VPUCM_1748: Type III secretion outermembrane contact sensing protein (YopN,Yop4b,LcrE) [K04058]
VPUCM_1769: Type III secretion bridge between inner and outermembrane lipoprotein (YscJ,HrcJ,EscJ, PscJ) [K03222]
VPUCM_1753: Type III secretion inner membrane protein (YscR,SpaR,HrcR,EscR,flagellar export components) [K03226]
VPUCM_1754: Type III secretion inner membrane protein (YscS,flagellar export components) [K03227]
VPUCM_1755: Type III secretion inner membrane protein (YscT,HrcT,SpaR,EscT,EpaR1,flagellar export components) [K03228]
VPUCM_1756: Type III secretion inner membrane protein (YscU,SpaS,EscU,HrcU,SsaU, flagellar export components) [K03229]
VPUCM_1743: Type III secretion inner membrane channel protein (LcrD,HrcV,EscV,SsaV) [K03230]
VPUCM_1749: Flagellum-specific ATP synthase FliI [K03224; EC 7.4.2.8]
VPUCM_1752: Type III secretion inner membrane protein (YscQ, flagellar export components) [K03225]
VPUCM_1767: Type III secretion cytoplasmic protein (YscL) [K03223]
VPUCM_0128: General secretion pathway protein D [K02453]
VPUCM_0232: hypothetical protein [K02453]
VPUCM_20803: General secretion pathway protein D [K02453]
VPUCM_0127: General secretion pathway protein C [K02452]
VPUCM_0130: General secretion pathway protein F [K02455]
VPUCM_0224: General secretion pathway protein F [K02455]
VPUCM_0131: General secretion pathway protein G [K02456]
VPUCM_0222: General secretion pathway protein G [K02456]
VPUCM_0132: General secretion pathway protein H [K02457]
VPUCM_0133: General secretion pathway protein I [K02458]
VPUCM_0134: General secretion pathway protein J [K02459]
VPUCM_0135: General secretion pathway protein K [K02460]
VPUCM_0136: General secretion pathway protein L [K02461]
VPUCM_0137: General secretion pathway protein M [K02462]
VPUCM_0129: General secretion pathway protein E [K02454; EC 7.4.2.8]
VPUCM_0223: Type IV fimbrial assembly, ATPase PilB [K02454; EC 7.4.2.8]
VPUCM_p0106: Type IV fimbrial assembly, ATPase PilB [K02454; EC 7.4.2.8]
VPUCM_0576: Protein-export membrane protein SecD [K03072]
VPUCM_20467: Protein-export membrane protein SecD [K03072]
VPUCM_0577: Protein-export membrane protein SecF [K03074]
VPUCM_20468: Protein-export membrane protein SecF [K03074]
VPUCM_3013: Preprotein translocase subunit SecE [K03073]
VPUCM_0677: Preprotein translocase subunit SecG [K03075]
VPUCM_0302: Preprotein translocase secY subunit [K03076]
VPUCM_0575: Preprotein translocase subunit YajC [K03210]
VPUCM_0003: Inner membrane protein translocase component YidC, long form [K03217]
VPUCM_0458: Protein export cytoplasm protein SecA ATPase RNA helicase [K03070; EC 7.4.2.8]
VPUCM_3041: Signal recognition particle receptor protein FtsY [K03110]
VPUCM_2929: Protein export cytoplasm chaperone protein (SecB, maintains protein to be exported in unfolded state) [K03071]
VPUCM_2620: Signal recognition particle, subunit Ffh SRP54 [K03106; EC 3.6.5.4]
VPUCM_0094: Twin-arginine translocation protein TatA [K03116]
VPUCM_0095: Twin-arginine translocation protein TatB [K03117]
VPUCM_0096: Twin-arginine translocation protein TatC [K03118]
VPUCM_20933: VgrG protein [K11904]
VPUCM_20934: Putative cytoplasmic protein USSDB7A [K11903]
VPUCM_20946: IcmF-related protein [K11891]
VPUCM_20947: Flagellar motor rotation protein MotB [K11892]
VPUCM_20935: ClpB protein [K11907]
VPUCM_20950: Uncharacterized protein ImpI/VasC [K11913]
VPUCM_20944: Serine/threonine protein phosphatase [K11915; EC 3.1.3.16]
